Regulatory network of nutrient accumulation

Organism: Vicia faba var. faba
Source: Plant Reactome R-VFA-9626305

Inferred computationally, by protein orthology, from the curated rice pathway; names of forms and residue numbers follow that pathway's proteins.

Parent pathway: Seed development
Child pathways:
- Starch biosynthesis

Steps (the source gives no order; links and order are inferred where one step's product is used by another):

(1) Synthesis of highly branched alpha-glucan
Equation: a 1,4-alpha-D-glucan → a 1,4-alpha-D-glucan
Location: plastid stroma
Catalysed by: BE, 1,4-alpha-glucan branching enzyme activity (EC 2.4.1.18)
Where:
  a 1,4-alpha-D-glucan = (1->4)-alpha-D-glucan
  BE = any of Vfaba.Hedin2.R1.2g210200, Vfaba.Hedin2.R1.5g147880
Next: step 4, step 2

(2) Synthesis of amylose
Equation: ADP-alpha-D-glucose + a 1,4-alpha-D-glucan → ADP + amylose
Location: plastid stroma
Catalysed by: Vfaba.Hedin2.R1.4g052880, alpha-1,4-glucan glucosyltransferase (NDP-glucose donor) activity (EC 2.4.1.242)
Where:
  ADP-alpha-D-glucose = ADP alpha-D-glucoside
Next: step 3

(3) Conversion of amylose to amylopectin
Equation: amylose → amylopectin
Location: plastid stroma

(4) Synthesis of amylopectin
Equation: a 1,4-alpha-D-glucan → amylopectin
Location: plastid stroma
Catalysed by: DBE, isoamylase activity (EC 3.2.1.68)
Where:
  DBE = any of Vfaba.Hedin2.R1.Ung088240, Vfaba.Hedin2.R1.3g108760

(5) Conversion of Rab5a:GDP into Rab5a:GTP
Equation: Rab5a:GDP [Golgi-associated vesicle] + GTP [cytosol] → Rab5a:GTP [Golgi-associated vesicle] + GDP [cytosol]
Activators (+): GPA3-VPS9a complex [trans-Golgi network membrane]
Where:
  Rab5a:GDP = complex of Homologues of Rab5a, GDP
  Homologues of Rab5a = any of Vfaba.Hedin2.R1.1g238960, Vfaba.Hedin2.R1.2g067760
  Rab5a:GTP = complex of Homologues of Rab5a, GTP
  GPA3-VPS9a complex = complex of Vfaba.Hedin2.R1.3g113760, Ghost homologue of VPS9a
Next: step 6

(6) Physical interaction of GPA3 with Rab5a via VPS9a
Equation: GPA3-VPS9a complex [trans-Golgi network membrane] + Rab5a:GTP [Golgi-associated vesicle] → GPA3-VPS9a-Rab5a:GTP [Golgi-associated vesicle]
Where:
  GPA3-VPS9a-Rab5a:GTP = complex of GPA3-VPS9a complex, Rab5a:GTP

Participating genes (sub-pathways included) (29): Vfaba.Hedin2.R1.1g238960, Vfaba.Hedin2.R1.1g283720, Vfaba.Hedin2.R1.1g452720, Vfaba.Hedin2.R1.1g454360, Vfaba.Hedin2.R1.2g040280, Vfaba.Hedin2.R1.2g044040, Vfaba.Hedin2.R1.2g067760, Vfaba.Hedin2.R1.2g102080, Vfaba.Hedin2.R1.2g131040, Vfaba.Hedin2.R1.2g158840, Vfaba.Hedin2.R1.2g201160, Vfaba.Hedin2.R1.2g210200, Vfaba.Hedin2.R1.2g218080, Vfaba.Hedin2.R1.3g108760, Vfaba.Hedin2.R1.3g113760, Vfaba.Hedin2.R1.3g117160, Vfaba.Hedin2.R1.3g138920, Vfaba.Hedin2.R1.3g219320, Vfaba.Hedin2.R1.4g052880, Vfaba.Hedin2.R1.4g229520, Vfaba.Hedin2.R1.4g229840, Vfaba.Hedin2.R1.5g116560, Vfaba.Hedin2.R1.5g147880, Vfaba.Hedin2.R1.5g171600, Vfaba.Hedin2.R1.6g043880, Vfaba.Hedin2.R1.6g053280, Vfaba.Hedin2.R1.6g092600, Vfaba.Hedin2.R1.Ung025360, Vfaba.Hedin2.R1.Ung088240